# Polyamine metabolism > polyamine degradation > FAD-dependent polyamine oxidase activities

Organism: Zoysia japonica ssp. nagirizaki
Source: MapMan bin assignment (PLAZA 5.0)

Polyamine metabolism > polyamine degradation > FAD-dependent polyamine oxidase activities > cytosolic polyamine oxidase (PAO1) (3):
- Zjn_sc00003.1.g09580.1.sm.mkhc
- Zjn_sc00032.1.g00790.1.sm.mkhc
- Zjn_sc00032.1.g00770.1.am.mkhc

Polyamine metabolism > polyamine degradation > FAD-dependent polyamine oxidase activities > peroxisomal polyamine oxidase (PAO2/3/4) (5):
Zjn_sc00004.1.g10400.1.am.mkhc Zjn_sc00004.1.g13090.1.sm.mkhc Zjn_sc00023.1.g03600.1.am.mkhc Zjn_sc00023.1.g06200.1.sm.mkhc Zjn_sc00023.1.g06210.1.sm.mkhc

Polyamine metabolism > polyamine degradation > FAD-dependent polyamine oxidase activities > polyamine oxidase (PAO5) (1):
Zjn_sc00029.1.g03880.1.am.mk

Identifier: 8.5.2
Parent bin: Polyamine metabolism > polyamine degradation
Child terms with annotated genes: Polyamine metabolism > polyamine degradation > FAD-dependent polyamine oxidase activities > cytosolic polyamine oxidase (PAO1) (3); Polyamine metabolism > polyamine degradation > FAD-dependent polyamine oxidase activities > peroxisomal polyamine oxidase (PAO2/3/4) (5); Polyamine metabolism > polyamine degradation > FAD-dependent polyamine oxidase activities > polyamine oxidase (PAO5) (1)
